UMP biosynthesis via salvage pathway in [Torrubiella] hemipterigena

Class: Pyrimidine metabolism. Proteins placed by automatic annotation (unreviewed entries).

Sub-pathway: UMP from uridine
Step 1 of 1: uridine/cytidine kinase (EC 2.7.1.48). Genes: VHEMI10374 (A0A0A1TT63)
  cytidine + ATP = CMP + ADP + H(+) [RHEA:24674]
  uridine + ATP = UMP + ADP + H(+) [RHEA:16825]
